A KEGG organism pathway
Organism: Gorilla gorilla gorilla (western lowland gorilla) (Eukaryotes > Animals > Mammals > Primates)
Derived from the reference map by orthology, which does not show that the pathway is active here.

Interactions and regulation (reference wiring, genes placed by orthology):
  Key: -> activation, -| inhibition, => induced expression, =| repressed expression, --- binding, -+- dissociation, ..> indirect effect, -/- lost interaction, ... state change.
  Thromboxane A2 -> TBXA2R
  TBXA2R -> GNA13; GNAQ
  GNA13 -> ARHGEF1/ARHGEF12
  ARHGEF1/ARHGEF12 -> RHOA
  RHOA -> ROCK1/ROCK2
  ROCK1/ROCK2 -> PPP1CB group (PPP1CB, PPP1CC, PPP1CA, PPP1R12A) (phosphorylation)
  PPP1CB group -> MYL12B group (MYL12B, 101127500 [MYL12], 109027176 [MYL12], 109028042 [MYL12], 115934314 [MYL12]) (dephosphorylation)
  GNAQ -> PLCB3 group (PLCB3, PLCB2, PLCB1, PLCB4)
  PLCB3 group -> D-myo-Inositol 1,4,5-trisphosphate; Diacylglycerol
  D-myo-Inositol 1,4,5-trisphosphate -> ITPR1/ITPR2/ITPR3
  Diacylglycerol -> PRKCZ/PRKCI; RASGRP1/RASGRP2
  RASGRP1/RASGRP2 -> RAP1A/RAP1B
  RASGRP1/RASGRP2 -> PLA2G4C group (PLA2G4C, PLA2G4E, PLA2G4F, PLA2G4A, PLA2G4D, PLA2G4B, 129529226 [PLA2G4], 129531982 [PLA2G4], 129532042 [PLA2G4], 129534588 [PLA2G4], 134758744 [PLA2G4]) (indirect effect)
  RAP1A/RAP1B -> APBB1IP
  APBB1IP -> TLN1/TLN2
  TLN1/TLN2 -> ITGA2B/ITGB3
  ITGA2B/ITGB3 -> GNA13
  ITGA2B/ITGB3 --- FGA/FGB/FGG
  GNA13 -> SRC
  SRC -> ARHGAP35 (phosphorylation)
  SRC -> FCGR2A
  ARHGAP35 -| RHOA
  FCGR2A -> SYK
  SYK -> PLCG2
  PLCG2 -> D-myo-Inositol 1,4,5-trisphosphate; Diacylglycerol
  PLA2G4C group -> Arachidonate
  PRKCZ/PRKCI -> RAP1A/RAP1B
  F2 -> F2R/F2RL3
  F2R/F2RL3 -> GNA13; GNAQ
  ATP -> P2RX1
  STIM1 -> ORAI1 (indirect effect)
  ADP -> P2RX1; P2RY1; P2RY12
  P2RY1 -> GNAQ
  P2RY12 -> GNAI3/GNAI2/GNAI1
  GNAI3/GNAI2/GNAI1 -> PIK3CG/PIK3R6/PIK3R5
  GNAI3/GNAI2/GNAI1 -| ADCY1 group (ADCY1, ADCY2, ADCY3, ADCY4, ADCY5, ADCY6, ADCY7, ADCY8, ADCY9)
  ADCY1 group -> 3',5'-Cyclic AMP
  3',5'-Cyclic AMP -| ITPR1/ITPR2/ITPR3
  3',5'-Cyclic AMP -> PRKACB/PRKACG/PRKACA
  PRKACB/PRKACG/PRKACA -> VASP (phosphorylation)
  VASP -> ACTG1/ACTB/101152821 [ACTB_G1]
  ACTG1/ACTB/101152821 [ACTB_G1] -> ITGA2B/ITGB3
  Calcium cation -> MYLK3 group (MYLK3, MYLK2, MYLK, MYLK4); RASGRP1/RASGRP2
  MYLK3 group -> MYL12B group (phosphorylation)
  FERMT3 -> ITGA2B/ITGB3
  COL1A1/COL1A2/COL3A1 -> ITGA2/ITGB1
  ITGA2/ITGB1 -> PIK3CA group (PIK3CA, PIK3CD, PIK3CB, PIK3R3, PIK3R1, PIK3R2)
  PIK3CA group -> the complex of LCP2 + BTK + PLCG2; AKT2/AKT3/AKT1 (indirect effect)
  AKT2/AKT3/AKT1 -> NOS3 (phosphorylation)
  NOS3 -> Nitric oxide
  Nitric oxide -> GUCY1A1 group (GUCY1A1, GUCY1A2, GUCY1B1, 101128425 [GUCY1B])
  GUCY1A1 group -> 3',5'-Cyclic GMP
  3',5'-Cyclic GMP -> PRKG1/PRKG2
  PRKG1/PRKG2 -> MAPK12 group (MAPK12, MAPK11, MAPK13, MAPK14)
  MAPK12 group -> MAPK3/MAPK1
  MAPK3/MAPK1 -> PLA2G4C group (indirect effect)
  Prostaglandin I2 -> PTGIR
  PTGIR -> GNAS/101132215 [GNAS]
  GNAS/101132215 [GNAS] -> ADCY1 group
  FYN -> FCER1G (phosphorylation)
  FCER1G --- SYK
  FCER1G -> PIK3CA group
  LYN -> FCER1G (phosphorylation)
  Phosphatidylinositol-3,4,5-trisphosphate -> RASGRP1/RASGRP2; AKT2/AKT3/AKT1
  ADAMTS13 -| VWF/101135657 [VWF]
  VWF/101135657 [VWF] -> the complex of GP1BA + GP1BB + GP9 + GP5
  the complex of GP1BA + GP1BB + GP9 + GP5 --- LYN
  the complex of GP1BA + GP1BB + GP9 + GP5 -> PIK3CA group
  PTGS1 -> Prostaglandin H2; Prostaglandin G2
  TBXAS1 -> Thromboxane A2

Genes:
  PTGS1 (101141060): prostaglandin G/H synthase 1 [K00509; EC 1.14.99.1]
  MYLK3 (101142619): myosin light chain kinase 3 isoform X1 [K00907; EC 2.7.11.18]
  MYLK2 (101143745): myosin light chain kinase 2, skeletal/cardiac muscle [K00907; EC 2.7.11.18]
  MYLK (101151517): myosin light chain kinase, smooth muscle isoform X2 [K00907; EC 2.7.11.18]
  MYLK4 (101151667): myosin light chain kinase family member 4 isoform X2 [K00907; EC 2.7.11.18]
  PIK3CA (101143811): phosphatidylinositol 4,5-bisphosphate 3-kinase catalytic subunit alpha isoform [K00922; EC 2.7.1.153]
  PIK3CD (101146434): phosphatidylinositol 4,5-bisphosphate 3-kinase catalytic subunit delta isoform isoform X1 [K00922; EC 2.7.1.153]
  PIK3CB (101152123): phosphatidylinositol 4,5-bisphosphate 3-kinase catalytic subunit beta isoform [K00922; EC 2.7.1.153]
  F2 (101149905): prothrombin [K01313; EC 3.4.21.5]
  TBXAS1 (101143018): thromboxane-A synthase isoform X1 [K01832; EC 5.3.99.5]
  PIK3R3 (101129336): phosphatidylinositol 3-kinase regulatory subunit gamma isoform X1 [K02649]
  PIK3R1 (101130978): phosphatidylinositol 3-kinase regulatory subunit alpha isoform X2 [K02649]
  PIK3R2 (101135298): phosphatidylinositol 3-kinase regulatory subunit beta [K02649]
  101135657: LOW QUALITY PROTEIN: von Willebrand factor-like [K03900]
  VWF (101142333): von Willebrand factor [K03900]
  FGA (101133862): fibrinogen alpha chain [K03903]
  FGB (101133258): fibrinogen beta chain [K03904]
  FGG (101134795): fibrinogen gamma chain [K03905]
  F2R (101144448): proteinase-activated receptor 1 [K03914]
  F2RL3 (101133994): proteinase-activated receptor 4 [K04236]
  PTGIR (129528586): prostacyclin receptor [K04263]
  TBXA2R (101153229): thromboxane A2 receptor [K04264]
  P2RY1 (101124805): P2Y purinoceptor 1 [K04270]
  P2RY12 (101151637): P2Y purinoceptor 12 [K04298]
  PRKACB (101134260): cAMP-dependent protein kinase catalytic subunit beta isoform X1 [K04345; EC 2.7.11.11]
  PRKACG (101151469): cAMP-dependent protein kinase catalytic subunit gamma [K04345; EC 2.7.11.11]
  PRKACA (129528907): cAMP-dependent protein kinase catalytic subunit alpha isoform X1 [K04345; EC 2.7.11.11]
  RASGRP1 (101132761): RAS guanyl-releasing protein 1 isoform X1 [K04350]
  RAP1A (101125618): ras-related protein Rap-1A [K04353]
  MAPK3 (101135988): LOW QUALITY PROTEIN: mitogen-activated protein kinase 3 [K04371; EC 2.7.11.24]
  MAPK1 (101140164): mitogen-activated protein kinase 1 [K04371; EC 2.7.11.24]
  MAPK12 (101134492): mitogen-activated protein kinase 12 isoform X1 [K04441; EC 2.7.11.24]
  MAPK11 (101134843): mitogen-activated protein kinase 11 [K04441; EC 2.7.11.24]
  MAPK13 (101148438): mitogen-activated protein kinase 13 isoform X3 [K04441; EC 2.7.11.24]
  MAPK14 (101152640): mitogen-activated protein kinase 14 isoform X1 [K04441; EC 2.7.11.24]
  AKT2 (101137723): RAC-beta serine/threonine-protein kinase isoform X1 [K04456; EC 2.7.11.1]
  AKT3 (101138019): RAC-gamma serine/threonine-protein kinase [K04456; EC 2.7.11.1]
  AKT1 (129526696): RAC-alpha serine/threonine-protein kinase [K04456; EC 2.7.11.1]
  RHOA (101134778): transforming protein RhoA [K04513]
  ROCK1 (101154194): rho-associated protein kinase 1 [K04514; EC 2.7.11.39]
  GNAI3 (101125616): guanine nucleotide-binding protein G(i) subunit alpha [K04630]
  GNAI2 (101150178): guanine nucleotide-binding protein G(I) subunit alpha-2 isoform X1 [K04630]
  GNAI1 (101154597): guanine nucleotide-binding protein G(i) subunit alpha-1 [K04630]
  101132215: neuroendocrine secretory protein 55 [K04632]
  GNAS (109023045): guanine nucleotide-binding protein G(s) subunit alpha isoform X10 [K04632]
  GNAQ (101149651): guanine nucleotide-binding protein G(q) subunit alpha [K04634]
  GNA13 (101152866): guanine nucleotide-binding protein subunit alpha-13 isoform X1 [K04639]
  ITPR1 (101151145): inositol 1,4,5-trisphosphate receptor type 1 isoform X1 [K04958]
  ITPR2 (101151502): inositol 1,4,5-trisphosphate receptor type 2 [K04959]
  ITPR3 (101124725): inositol 1,4,5-trisphosphate receptor type 3 isoform X6 [K04960]
  P2RX1 (101124328): P2X purinoceptor 1 [K05215]
  ACTG1 (101125802): actin, cytoplasmic 2 [K05692]
  ACTB (101127752): actin [K05692]
  101152821: LOW QUALITY PROTEIN: actin-like [K05692]
  FYN (101143006): tyrosine-protein kinase Fyn isoform X1 [K05703; EC 2.7.10.2]
  SRC (101153251): proto-oncogene tyrosine-protein kinase Src [K05704; EC 2.7.10.2]
  ITGB1 (101142683): integrin beta-1 [K05719]
  ARHGAP35 (101153846): rho GTPase-activating protein 35 [K05732]
  LYN (101145340): tyrosine-protein kinase Lyn isoform X1 [K05854; EC 2.7.10.2]
  SYK (101138129): tyrosine-protein kinase SYK isoform X1 [K05855; EC 2.7.10.2]
  PLCB3 (101129357): 1-phosphatidylinositol 4,5-bisphosphate phosphodiesterase beta-3 [K05858; EC 3.1.4.11]
  PLCB2 (101140350): 1-phosphatidylinositol 4,5-bisphosphate phosphodiesterase beta-2 isoform X1 [K05858; EC 3.1.4.11]
  PLCB1 (101153613): 1-phosphatidylinositol 4,5-bisphosphate phosphodiesterase beta-1 isoform X1 [K05858; EC 3.1.4.11]
  PLCB4 (101154323): 1-phosphatidylinositol 4,5-bisphosphate phosphodiesterase beta-4 [K05858; EC 3.1.4.11]
  PLCG2 (101133643): 1-phosphatidylinositol 4,5-bisphosphate phosphodiesterase gamma-2 [K05859; EC 3.1.4.11]
  PRKCI (101124433): protein kinase [K06069; EC 2.7.11.13]
  COL1A1 (101130610): collagen alpha-1(I) chain [K06236]
  COL1A2 (101142769): collagen alpha-2(I) chain [K06236]
  GP5 (101143447): platelet glycoprotein V [K06260]
  GP1BA (101149379): platelet glycoprotein Ib alpha chain [K06261]
  GP1BB (109024604): platelet glycoprotein Ib beta chain [K06262]
  GP9 (101127834): platelet glycoprotein IX [K06263]
  PPP1CB (101129953): serine/threonine-protein phosphatase PP1-beta catalytic subunit [K06269; EC 3.1.3.16]
  PPP1CC (101143438): serine/threonine-protein phosphatase PP1-gamma catalytic subunit [K06269; EC 3.1.3.16]
  PPP1CA (129525268): serine/threonine-protein phosphatase PP1-alpha catalytic subunit [K06269; EC 3.1.3.16]
  PPP1R12A (101139376): protein phosphatase 1 regulatory subunit 12A isoform X1 [K06270]
  TLN1 (101126672): talin-1 isoform X1 [K06271]
  TLN2 (101148872): talin-2 [K06271]
  VASP (101129795): vasodilator-stimulated phosphoprotein isoform X1 [K06274]
  FCGR2A (101130688): low affinity immunoglobulin gamma Fc region receptor II-a isoform X4 [K06472]
  ITGA2B (101136113): integrin alpha-IIb [K06476]
  ITGA2 (101127372): integrin alpha-2 isoform X1 [K06481]
  ITGB3 (101149719): integrin beta-3 [K06493]
  LCP2 (101135535): lymphocyte cytosolic protein 2 isoform X1 [K07361]
  BTK (101141049): tyrosine-protein kinase BTK [K07370; EC 2.7.10.2]
  PRKG1 (101148943): cGMP-dependent protein kinase 1 isoform X1 [K07376; EC 2.7.11.12]
  ARHGEF12 (101150763): rho guanine nucleotide exchange factor 12 isoform X1 [K07532]
  RAP1B (101125880): ras-related protein Rap-1b isoform X1 [K07836]
  FCER1G (101125858): high affinity immunoglobulin epsilon receptor subunit gamma [K07983]
  ADCY1 (101125943): adenylate cyclase type 1 [K08041; EC 4.6.1.1]
  ADCY2 (101141389): adenylate cyclase type 2 [K08042; EC 4.6.1.1]
  ADCY3 (101144031): adenylate cyclase type 3 isoform X4 [K08043; EC 4.6.1.1]
  ADCY4 (101125890): adenylate cyclase type 4 isoform X1 [K08044; EC 4.6.1.1]
  ADCY5 (101150181): adenylate cyclase type 5 isoform X2 [K08045; EC 4.6.1.1]
  ADCY6 (101139873): adenylate cyclase type 6 [K08046; EC 4.6.1.1]
  ADCY7 (101126268): adenylate cyclase type 7 isoform X1 [K08047; EC 4.6.1.1]
  ADCY8 (101142672): adenylate cyclase type 8 isoform X1 [K08048; EC 4.6.1.1]
  ADCY9 (101145410): adenylate cyclase type 9 [K08049; EC 4.6.1.1]
  SNAP23 (101141000): synaptosomal-associated protein 23 isoform X1 [K08508]
  VAMP8 (101154516): vesicle-associated membrane protein 8 [K08512]
  ADAMTS13 (101151958): A disintegrin and metalloproteinase with thrombospondin motifs 13 isoform X1 [K08627; EC 3.4.24.87]
  GUCY1A1 (101139175): guanylate cyclase soluble subunit alpha-1 isoform X1 [K12318; EC 4.6.1.2]
  GUCY1A2 (101146114): guanylate cyclase soluble subunit alpha-2 [K12318; EC 4.6.1.2]
  101128425: LOW QUALITY PROTEIN: guanylate cyclase soluble subunit beta-2-like [K12319; EC 4.6.1.2]
  GUCY1B1 (101141380): guanylate cyclase soluble subunit beta-1 isoform X1 [K12319; EC 4.6.1.2]
  ARHGEF1 (101131951): rho guanine nucleotide exchange factor 1 isoform X1 [K12330]
  RASGRP2 (101125864): RAS guanyl-releasing protein 2 isoform X2 [K12361]
  MYL12B (101126168): myosin regulatory light chain 12B [K12757]
  101127500: myosin regulatory light chain 12A isoform X1 [K12757]
  109027176: myosin regulatory light chain 12 [K12757]
  109028042: myosin regulatory light chain 12B-like [K12757]
  115934314: myosin regulatory light chain 12B-like isoform X1 [K12757]
  NOS3 (101128007): nitric oxide synthase, endothelial isoform X1 [K13242; EC 1.14.13.39]
  ORAI1 (101149689): calcium release-activated calcium channel protein 1 [K16056]
  STIM1 (101126931): stromal interaction molecule 1 isoform X2 [K16059]
  PLA2G4C (101126764): cytosolic phospholipase A2 gamma [K16342; EC 3.1.1.4]
  PLA2G4E (101137812): cytosolic phospholipase A2 epsilon [K16342; EC 3.1.1.4]
  PLA2G4F (101138793): cytosolic phospholipase A2 zeta [K16342; EC 3.1.1.4]
  PLA2G4A (101147399): cytosolic phospholipase A2 [K16342; EC 3.1.1.4]
  PLA2G4D (109025233): cytosolic phospholipase A2 delta [K16342; EC 3.1.1.4]
  PLA2G4B (129527107): LOW QUALITY PROTEIN: cytosolic phospholipase A2 beta [K16342; EC 3.1.1.4]
  129529226: cytosolic phospholipase A2 beta isoform X1 [K16342; EC 3.1.1.4]
  129531982: cytosolic phospholipase A2 beta-like isoform X1 [K16342; EC 3.1.1.4]
  129532042: cytosolic phospholipase A2 beta [K16342; EC 3.1.1.4]
  129534588: cytosolic phospholipase A2 beta-like isoform X1 [K16342; EC 3.1.1.4]
  134758744: cytosolic phospholipase A2 beta-like [K16342; EC 3.1.1.4]
  FERMT3 (101145743): kindlin 3 [K17084]
  ROCK2 (101134988): rho-associated protein kinase 2 [K17388; EC 2.7.11.39]
  APBB1IP (101143150): amyloid beta A4 precursor protein-binding family [K17704]
  PRKCZ (101127296): protein kinase [K18952; EC 2.7.11.13]
  PRKG2 (101139285): cGMP-dependent protein kinase 2 isoform X1 [K19477; EC 2.7.11.12]
  COL3A1 (101154146): collagen type III alpha [K19720]
  PIK3CG (101153738): phosphatidylinositol 4,5-bisphosphate 3-kinase catalytic subunit gamma isoform [K21289; EC 2.7.1.153]
  PIK3R6 (101128094): phosphoinositide 3-kinase regulatory subunit 6 [K21290]
  PIK3R5 (101128463): phosphoinositide 3-kinase regulatory subunit 5 isoform X1 [K21290]

Name of this pathway: Platelet activation - Gorilla gorilla gorilla (western lowland gorilla)
KEGG pathway ggo04611
Class: Organismal Systems > Immune system

Platelets play a key and beneficial role for primary hemostasis on the disruption of the integrity of vessel wall. Platelet adhesion and activation at sites of vascular wall injury is initiated by adhesion to adhesive macromolecules, such as collagen and von Willebrand factor (vWF), or by soluble platelet agonists, such as ADP, thrombin, and thromboxane A2. Different receptors are stimulated by various agonists, almost converging in increasing intracellular Ca2+ concentration that stimulate platelet shape change and granule secretion and ultimately induce the "inside-out" signaling process leading to activation of the ligand-binding function of integrin alpha IIb beta 3. Binding of alpha IIb beta 3 to its ligands, mainly fibrinogen, mediates platelet adhesion and aggregation and triggers "outside-in" signaling, resulting in platelet spreading, additional granule secretion, stabilization of platelet adhesion and aggregation, and clot retraction.
